ZNF697
Organism: Homo sapiens
Evidence: text mining, prediction, high-throughput screens or automatic expansion of pathway diagrams; not curated as such by hand
Identifier: Q5TEC3
Protein name: Zinc finger protein 697

Text-mined or predicted regulation:
Transcription factors without a cited paper, each regulates transcription of ZNF697: CEBPA, CTCF, E2F4, EGR1, ESR1, FOS, GATA2, HNF4A, MITF, TFAP2C, ZNF263 [PAZAR, DoRothEA confidence D]